Pathway: Glyoxylate and dicarboxylate metabolism - Pantoea vagans C9-1
KEGG pathway pva00630
Organism: Pantoea vagans C9-1 (Prokaryotes > Bacteria > Enterobacteria > Pantoea)
Genes are placed on KEGG's reference pathway by orthology. The organism may not use every step.
Class: Metabolism > Carbohydrate metabolism

Glyoxylate cycle (module M00012, complete in this genome):
Step 1: Acetyl-CoA + Oxaloacetate <=> Citrate. Citrate + CoA <=> Acetyl-CoA + H2O + Oxaloacetate (R00351, EC 2.3.3.1). Catalysed by citrate synthase: gltA (Pvag_0543).
Step 2: Citrate <=> cis-Aconitate. Citrate <=> cis-Aconitate + H2O (R01325, EC 4.2.1.3). Catalysed by aconitate hydratase 2 / 2-methylisocitrate dehydratase: acnB (Pvag_0154); aconitate hydratase A / 2-methylisocitrate dehydratase: acnA (Pvag_1492).
Step 3: cis-Aconitate <=> Isocitrate. Isocitrate <=> cis-Aconitate + H2O (R01900, EC 4.2.1.3). Catalysed by aconitate hydratase 2 / 2-methylisocitrate dehydratase: acnB; aconitate hydratase A / 2-methylisocitrate dehydratase: acnA.
Step 4: Isocitrate => Glyoxylate. Isocitrate <=> Succinate + Glyoxylate (R00479, EC 4.1.3.1). Catalysed by isocitrate/methylisocitrate lyase: aceA (Pvag_3489).
Step 5: Acetyl-CoA + Glyoxylate <=> (S)-Malate. (S)-Malate + CoA <=> Acetyl-CoA + H2O + Glyoxylate (R00472, EC 2.3.3.9). Catalysed by malate synthase: aceB (Pvag_3488).
Step 6: (S)-Malate <=> Oxaloacetate. (S)-Malate + NAD+ <=> Oxaloacetate + NADH + H+ (R00342, EC 1.1.1.37). Catalysed by malate dehydrogenase: mdh (Pvag_2806).

Further reactions:
* 2-Phosphoglycolate => Glycolate. 2-Phosphoglycolate + H2O <=> Glycolate + Orthophosphate (R01334, EC 3.1.3.18). Catalysed by phosphoglycolate phosphatase: gph (Pvag_2933).
* Hydrogen peroxide => Oxygen. 2 Hydrogen peroxide <=> Oxygen + 2 H2O (R00009, EC 1.11.1.6). Catalysed by catalase: katE (Pvag_1204).
* Glycine => L-Serine. 5,10-Methylenetetrahydrofolate + Glycine + H2O <=> Tetrahydrofolate + L-Serine (R00945, EC 2.1.2.1). Catalysed by glycine hydroxymethyltransferase: glyA (Pvag_2298).
* Hydroxypyruvate => D-Glycerate. D-Glycerate + NAD+ <=> Hydroxypyruvate + NADH + H+ (R01388, EC 1.1.1.29, 1.1.1.81). Catalysed by glycerate dehydrogenase: Pvag_pPag30179; glyoxylate/hydroxypyruvate/2-ketogluconate reductase: yiaE (Pvag_3292); glyoxylate/hydroxypyruvate reductase: ycdW (Pvag_1013), Pvag_1879.
* Hydroxypyruvate => D-Glycerate. D-Glycerate + NADP+ <=> Hydroxypyruvate + NADPH + H+ (R01392, EC 1.1.1.79, 1.1.1.81). Catalysed by glyoxylate/hydroxypyruvate/2-ketogluconate reductase: yiaE; glyoxylate/hydroxypyruvate reductase: ycdW, Pvag_1879.
* Glycine => Ammonia. Glycine + Tetrahydrofolate + NAD+ <=> 5,10-Methylenetetrahydrofolate + Ammonia + CO2 + NADH + H+ (R01221, EC 1.4.1.27). Catalysed by glycine cleavage system P protein (glycine dehydrogenase): gcvP (Pvag_2527); dihydrolipoyl dehydrogenase: lpdA (Pvag_0149); glycine cleavage system T protein (aminomethyltransferase): gcvT (Pvag_2529); glycine cleavage system H protein: gcvH (Pvag_2528).
* Oxalate => Formate. Oxalate <=> Formate + CO2 (R00522, EC 4.1.1.2). Catalysed by oxalate decarboxylase: oxdC (Pvag_pPag30056).
* Formate <=> CO2. Formate + NAD+ <=> H+ + CO2 + NADH (R00519, EC 1.17.1.9). Catalysed by formate dehydrogenase major subunit: fdhF (Pvag_pPag30267); formate dehydrogenase iron-sulfur subunit: fdoH (Pvag_3326); formate dehydrogenase subunit gamma: fdoI (Pvag_3325).
* Glycolaldehyde <=> Glycolate. Glycolaldehyde + NAD+ + H2O <=> Glycolate + NADH + H+ (R01333, EC 1.2.1.21). Catalysed by lactaldehyde dehydrogenase / glycolaldehyde dehydrogenase: aldA (Pvag_1404).
* Glycolate <=> Glyoxylate. Glycolate + NADP+ <=> Glyoxylate + NADPH + H+ (R00465, EC 1.1.1.79). Catalysed by glyoxylate/hydroxypyruvate/2-ketogluconate reductase: yiaE; glyoxylate/hydroxypyruvate reductase: ycdW, Pvag_1879.
* Glycolate <=> Glyoxylate. Glycolate + NAD+ <=> Glyoxylate + NADH + H+ (R00717, EC 1.1.1.29). Catalysed by glycerate dehydrogenase: Pvag_pPag30179.
* L-Glutamate => L-Glutamine. ATP + L-Glutamate + Ammonia <=> ADP + Orthophosphate + L-Glutamine (R00253, EC 6.3.1.2). Catalysed by glutamine synthetase: glnA (Pvag_3223).
* Hydroxypyruvate <=> 2-Hydroxy-3-oxopropanoate (R01394, EC 5.3.1.22). Catalysed by hydroxypyruvate isomerase: gip (Pvag_pPag10102).
* D-Glycerate <=> 2-Hydroxy-3-oxopropanoate. D-Glycerate + NAD+ <=> 2-Hydroxy-3-oxopropanoate + NADH + H+ (R01745, EC 1.1.1.60). Catalysed by 2-hydroxy-3-oxopropionate reductase: yhaE (Pvag_2465).
* D-Glycerate <=> 2-Hydroxy-3-oxopropanoate. D-Glycerate + NADP+ <=> 2-Hydroxy-3-oxopropanoate + NADPH + H+ (R01747, EC 1.1.1.60). Catalysed by 2-hydroxy-3-oxopropionate reductase: yhaE.
* D-Glycerate => 2-Phospho-D-glycerate. D-Glycerate + ATP <=> 2-Phospho-D-glycerate + ADP (R08572, EC 2.7.1.165). Catalysed by glycerate 2-kinase: yhaD (Pvag_2464); glycerate 2-kinase: hfr (Pvag_pPag30034).
* Acetate => Acetyl-CoA. ATP + Acetate + CoA <=> AMP + Diphosphate + Acetyl-CoA (R00235, EC 6.2.1.1). Catalysed by acetyl-CoA synthetase: acs (Pvag_3549).
* 4-Hydroxy-2-oxoglutarate <=> Pyruvate + Glyoxylate (R00470, EC 4.1.3.42). Catalysed by 2-dehydro-3-deoxyphosphogluconate aldolase / (4S)-4-hydroxy-2-oxoglutarate aldolase: eda (Pvag_1654).
* N-Formylderivatives => Formate. N-Formyl-L-glutamate + H2O <=> Formate + L-Glutamate (R00525, EC 3.5.1.68). Catalysed by N-formylglutamate deformylase: hutG (Pvag_0650).
* N-Formylderivatives => Formate. 10-Formyltetrahydrofolate + H2O <=> Formate + Tetrahydrofolate (R00944, EC 3.5.1.10). Catalysed by formyltetrahydrofolate deformylase: purU (Pvag_1540).
* Ethylene glycol <=> Glycolaldehyde. Ethylene glycol + NAD+ <=> Glycolaldehyde + NADH + H+ (R01781, EC 1.1.1.77). Catalysed by lactaldehyde reductase: fucO (Pvag_pPag30186).
* meso-Tartaric acid <=> 2-Hydroxy-3-oxosuccinate. meso-Tartaric acid + NAD+ <=> 2-Hydroxy-3-oxosuccinate + NADH + H+ (R02545, EC 1.1.1.93). Catalysed by tartrate dehydrogenase/decarboxylase / D-malate dehydrogenase: yeaU (Pvag_3587), ttuC (Pvag_pPag30035).
* (R,R)-Tartaric acid <=> 2-Hydroxy-3-oxosuccinate. (R,R)-Tartaric acid + NAD+ <=> 2-Hydroxy-3-oxosuccinate + NADH + H+ (R06180, EC 1.1.1.93). Catalysed by tartrate dehydrogenase/decarboxylase / D-malate dehydrogenase: yeaU, ttuC.

Modules complete in this genome:
* Glyoxylate cycle (M00012)
* Glycine cleavage system (M00621)
